Gut microbiome atlas model msp_0667: Nitrogen metabolism
Organism: unclassified Prevotellaceae (metagenomic species pangenome msp_0667)
3 reactions.
The model file names no subsystems; reactions are grouped by the subsystem or pathway that their identifiers have in BiGG, VMH, KEGG or MetaCyc, so a group may be only a fragment of its pathway.

reaction | equation | compartment | EC | gene rule | PMID
rxn00102: Carbonic acid hydro-lyase | H+ + H2CO3 <-> H2O + CO2 | cytosol | 4.2.1.1 | - | -
rxn00388: Nitrile aminohydrolase | 2 H2O + R-CN <-> NH3 + Carboxylic acid | cytosol | 3.5.5.1, 3.5.5.2, 3.5.5.5, 3.5.5.7 | - | -
rxn01016: ATP:carbamate phosphotransferase | ADP + Carbamoylphosphate -> ATP + H+ + Carbamate | cytosol | 2.7.2.2 | - | -